Nucleotide excision repair - Zonotrichia albicollis (white-throated sparrow)
KEGG pathway zab03420
Organism: Zonotrichia albicollis (white-throated sparrow) (Eukaryotes > Animals > Birds > Passeriformes)
Derived from the reference map by orthology, which does not show that the pathway is active here.
Class: Genetic Information Processing > Replication and repair

Nucleotide excision repair (NER) is a mechanism to recognize and repair bulky DNA damage caused by compounds, environmental carcinogens, and exposure to UV-light. In humans hereditary defects in the NER pathway are linked to at least three diseases: xeroderma pigmentosum (XP), Cockayne syndrome (CS), and trichothiodystrophy (TTD). The repair of damaged DNA involves at least 30 polypeptides within two different sub-pathways of NER known as transcription-coupled repair (TCR-NER) and global genome repair (GGR-NER). TCR refers to the expedited repair of lesions located in the actively transcribed strand of genes by RNA polymerase II (RNAP II). In GGR-NER the first step of damage recognition involves XPC-hHR23B complex together with XPE complex (in prokaryotes, uvrAB complex). The following steps of GGR-NER and TCR-NER are similar.

Genes
* RBX1 (102069638): E3 ubiquitin-protein ligase RBX1 [K03868; EC 2.3.2.32]
* CUL4A (102061552): cullin-4A [K10609]
* CUL4B (102071820): cullin-4B [K10609]
* DDB1 (102061581): DNA damage-binding protein 1 [K10610]
* DDB2 (102069315): DNA damage-binding protein 2 isoform X2 [K10140]
* XPC (102065893): DNA repair protein complementing XP-C cells [K10838]
* RAD23B (102072899): UV excision repair protein RAD23 homolog B isoform X1 [K10839]
* CETN2 (102063971): centrin-2 [K10840]
* ERCC8 (102067198): DNA excision repair protein ERCC-8 isoform X1 [K10570]
* ERCC6 (102074453): DNA excision repair protein ERCC-6 isoform X1 [K10841]
* UVSSA (102073997): UV-stimulated scaffold protein A isoform X1 [K23720]
* POLR2B (102060743): DNA-directed RNA polymerase II subunit RPB2 [K03010; EC 2.7.7.6]
* POLR2C (102061103): DNA-directed RNA polymerase II subunit RPB3 [K03011]
* POLR2D (102066379): DNA-directed RNA polymerase II subunit RPB4 [K03012]
* POLR2E (102072505): DNA-directed RNA polymerases I, II, and III subunit RPABC1 [K03013]
* POLR2F (102060867): DNA-directed RNA polymerases I, II, and III subunit RPABC2 [K03014]
* POLR2H (102062229): DNA-directed RNA polymerases I, II, and III subunit RPABC3 isoform X1 [K03016]
* POLR2I (102060536): DNA-directed RNA polymerase II subunit RPB9 [K03017]
* POLR2L (102067981): DNA-directed RNA polymerases I, II, and III subunit RPABC5 [K03007]
* POLR2K (102068670): DNA-directed RNA polymerases I, II, and III subunit RPABC4 [K03009]
* POLR2J (102071259): DNA-directed RNA polymerase II subunit RPB11-a [K03008]
* CDK7 (102069835): cyclin-dependent kinase 7 isoform X3 [K02202; EC 2.7.11.22, 2.7.11.23]
* MNAT1 (102062367): CDK-activating kinase assembly factor MAT1 [K10842]
* CCNH (102070318): cyclin-H isoform X1 [K06634]
* ERCC3 (102061832): general transcription and DNA repair factor IIH helicase subunit XPB [K10843; EC 5.6.2.4]
* GTF2H5 (102073018): general transcription factor IIH subunit 5 [K10845]
* GTF2H1 (102062006): general transcription factor IIH subunit 1 [K03141]
* GTF2H2 (102061002): general transcription factor IIH subunit 2 isoform X2 [K03142]
* GTF2H3 (102066681): general transcription factor IIH subunit 3 isoform X1 [K03143]
* ERCC5 (102070651): DNA repair protein complementing XP-G cells [K10846]
* XPA (102064142): DNA repair protein complementing XP-A cells [K10847]
* RPA1 (102062858): replication protein A 70 kDa DNA-binding subunit [K07466]
* RPA2 (106629678): replication protein A 32 kDa subunit [K10739]
* RPA3 (102073048): replication protein A 14 kDa subunit [K10740]
* ERCC4 (102073363): DNA repair endonuclease XPF [K10848; EC 3.1.-.-]
* POLD2 (102075267): DNA polymerase delta subunit 2 [K02328]
* POLD3 (102071850): DNA polymerase delta subunit 3 [K03504]
* POLE (102072965): DNA polymerase epsilon catalytic subunit A [K02324; EC 2.7.7.7]
* POLE2 (102064966): DNA polymerase epsilon subunit 2 [K02325; EC 2.7.7.7]
* POLE3 (106629639): DNA polymerase epsilon subunit 3 [K02326; EC 2.7.7.7]
* POLE4 (102073318): DNA polymerase epsilon subunit 4 [K03506; EC 2.7.7.7]
* PCNA (113460521): proliferating cell nuclear antigen isoform X1 [K04802]
* RFC1 (102075365): replication factor C subunit 1 isoform X1 [K10754]
* RFC2 (102066337): replication factor C subunit 2 [K10755]
* RFC4 (102075233): replication factor C subunit 4 [K10755]
* RFC3 (102065028): replication factor C subunit 3 [K10756]
* RFC5 (102066352): replication factor C subunit 5 isoform X2 [K10756]
